# Phytohormone action > signalling peptides > NCRP (non-cysteine-rich-peptide) category > CEP-peptide activity > CEP-peptide receptor (CEPR)

Organism: Brassica oleracea
Source: MapMan bin assignment (PLAZA 5.0)

Genes assigned to this bin (3):
- BolC9t56733H
- BolC6t38611H
- BolC6t39682H

Identifier: 11.10.1.3.2
Parent bin: Phytohormone action > signalling peptides > NCRP (non-cysteine-rich-peptide) category > CEP-peptide activity
